# 490626 targets

Organism: Arabidopsis lyrata
Source: PlantRegMap
Method: promoter motif matches that lie in conserved elements or pass the FunTFBS conservation filter

Targets with a functional binding site (FunTFBS) (44):
315187, 317360, 317759, 322277, 350057, 356912, 471045, 472079, 473611, 474241, 475936, 477747, 477942, 480113, 482341, 483452, 484356, 484810, 486898, 487319, 489848, 490899, 492313, 492981, 494442,
495562, 497314, 905146, 917849, 921722, 922273, 924938, 926066, 928039, 936462, 937568, 941712, 947025, 947871, 948358, 950114, 950719, 950941, 951957

Targets with a motif in a conserved element (182):
314503, 315469, 316204, 319208, 319376, 320067, 321055, 321237, 324883, 325929, 327250, 328440, 328472, 329539, 330245, 331241, 331550, 337810, 340799, 343234, 344116, 344803, 348692, 349233, 351658,
355334, 355491, 356713, 357601, 358942, 470824, 471195, 471298, 471578, 471849, 472157, 473094, 473197, 473890, 474670, 474677, 475250, 475390, 476761, 477563, 477600, 477819, 477947, 478066, 478067,
479387, 479525, 479893, 480100, 480112, 480365, 480474, 480507, 480607, 481150, 481207, 481208, 481465, 481566, 482098, 482208, 482774, 482930, 483101, 483329, 483474, 483491, 483969, 484876, 484938,
485912, 486924, 487097, 487766, 487770, 488074, 488087, 488161, 488280, 488300, 488435, 489336, 489585, 489845, 490020, 492682, 492913, 492969, 492972, 493008, 493092, 493188, 494150, 494319, 494707,
495070, 495172, 495366, 495448, 495533, 496513, 496706, 497379, 888546, 888563, 890409, 891002, 895844, 896604, 898314, 900167, 902422, 903586, 904265, 906175, 906268, 906916, 907950, 908546, 908681,
908919, 909785, 909961, 914217, 915044, 918552, 918566, 919017, 919693, 920007, 920084, 920472, 922229, 922624, 923038, 923232, 925647, 926113, 926713, 926796, 926953, 927471, 927555, 927821, 928124,
928750, 929611, 931623, 931869, 931979, 932255, 933351, 933555, 934048, 935175, 935190, 935239, 935291, 936650, 937036, 937361, 938344, 938546, 939735, 940786, 941201, 941568, 941770, 942357, 942358,
942583, 942771, 944085, 948716, 950423, 951545, 952599
